A KEGG organism pathway
Organism: Francisella orientalis Toba 04 (Prokaryotes > Bacteria > other Gammaproteobacteria > Francisella)
Projected from a reference pathway through KEGG orthologs, so not all of it need apply to this organism.

## Genes
  OOM_0717: DNA mismatch repair protein [K03555]
  OOM_1155: DNA mismatch repair enzyme with ATPase activity [K03572]
  OOM_0613: DNA helicase II [K03657; EC 5.6.2.4]
  OOM_0995: DNA/RNA helicase supeorfamily I protein [K03657; EC 5.6.2.4]
  OOM_1656: exodeoxyribonuclease I [K01141; EC 3.1.11.1]
  OOM_1666: exodeoxyribonuclease VII large subunit [K03601; EC 3.1.11.6]
  OOM_1667: hypothetical protein [K03602; EC 3.1.11.6]
  OOM_1147: single-stranded-DNA-specific exonuclease [K07462; EC 3.1.-.-]
  OOM_0102: single-strand DNA binding protein [K03111]
  OOM_1061: DNA-directed DNA polymerase [K02337; EC 2.7.7.7]
  OOM_0002: DNA-directed DNA polymerase [K02338; EC 2.7.7.7]
  OOM_0146: DNA-directed DNA polymerase [K02343; EC 2.7.7.7]
  OOM_0154: DNA polymerase III, delta subunit [K02340; EC 2.7.7.7]
  OOM_1129: DNA polymerase III, delta prime subunit [K02341; EC 2.7.7.7]
  OOM_1030: DNA-directed DNA polymerase [K02342; EC 2.7.7.7]
  OOM_0187: DNA polymerase III (chi subunit) protein [K02339; EC 2.7.7.7]
  OOM_0904: DNA ligase (NAD(+)) [K01972; EC 6.5.1.2]

Name of this pathway: Mismatch repair - Francisella orientalis Toba 04
KEGG pathway fna03430
Class: Genetic Information Processing > Replication and repair
